# Fatty acid degradation - Leptospira milleri
KEGG pathway lmil00071
Organism: Leptospira milleri (Prokaryotes > Bacteria > Spirochaetota > Leptospira)
Derived from the reference map by orthology, which does not show that the pathway is active here.
Only part of this genome's gene assignments is listed here.
Class: Metabolism > Lipid metabolism

## Reactions
- Palmitoyl-CoA => trans-Hexadec-2-enoyl-CoA. Palmitoyl-CoA + FAD <=> trans-Hexadec-2-enoyl-CoA + FADH2 (R01279, EC 1.3.8.7). Catalysed by acyl-CoA dehydrogenase: AB3N58_00255, AB3N58_15455.
- Tetradecanoyl-CoA => trans-Tetradec-2-enoyl-CoA. Tetradecanoyl-CoA + FAD <=> trans-Tetradec-2-enoyl-CoA + FADH2 (R03990, EC 1.3.8.7). Catalysed by acyl-CoA dehydrogenase: AB3N58_00255, AB3N58_15455.
- Lauroyl-CoA => 2-trans-Dodecenoyl-CoA. Lauroyl-CoA + FAD <=> 2-trans-Dodecenoyl-CoA + FADH2 (R03857, EC 1.3.8.7). Catalysed by acyl-CoA dehydrogenase: AB3N58_00255, AB3N58_15455.
- Decanoyl-CoA => trans-Dec-2-enoyl-CoA. Decanoyl-CoA + FAD <=> trans-Dec-2-enoyl-CoA + FADH2 (R04754, EC 1.3.8.7). Catalysed by acyl-CoA dehydrogenase: AB3N58_00255, AB3N58_15455.
- Octanoyl-CoA => trans-Oct-2-enoyl-CoA. Octanoyl-CoA + FAD <=> trans-Oct-2-enoyl-CoA + FADH2 (R03777, EC 1.3.8.7). Catalysed by acyl-CoA dehydrogenase: AB3N58_00255, AB3N58_15455.
- Hexanoyl-CoA => trans-Hex-2-enoyl-CoA. Hexanoyl-CoA + FAD <=> trans-Hex-2-enoyl-CoA + FADH2 (R04751, EC 1.3.8.7). Catalysed by acyl-CoA dehydrogenase: AB3N58_00255, AB3N58_15455.
- Butanoyl-CoA => Crotonoyl-CoA. Butanoyl-CoA + FAD <=> FADH2 + Crotonoyl-CoA (R01175, EC 1.3.8.7). Catalysed by acyl-CoA dehydrogenase: AB3N58_00255, AB3N58_15455.
- Primary alcohol <=> Aldehyde. Primary alcohol + NAD+ <=> Aldehyde + NADH + H+ (R00623, EC 1.1.1.1). Catalysed by alcohol dehydrogenase, propanol-preferring: AB3N58_15265.
